Pyrimidine degradation in Aureliella helgolandensis Q31a

Genome GCF_007752135.1 (Planctomycetota); 4 of 7 orthologous groups present.

- PncA, Ureidoacrylate amidohydrolase (COG1335; EC 3.5.1.110): Q31a_RS09415 (WP_145076925.1, 250 aa), Q31a_RS17325 (WP_145080555.1, 206 aa), Q31a_RS21225 (WP_145082337.1, 183 aa), Q31a_RS27260 (WP_145085250.1, 562 aa)
  (1) (Z)-3-ureidoacrylate + H2O + H(+) = (Z)-3-aminoacrylate + NH4(+) + CO2. (2) (Z)-2-methylureidoacrylate + H2O + H(+) = (Z)-2-methylaminoacrylate + NH4(+) + CO2
- RidA, Enamine deaminase RidA (COG0251; EC 3.5.99.10): Q31a_RS22480 (WP_145082785.1, 153 aa)
  (1) 2-iminobutanoate + H2O = 2-oxobutanoate + NH4(+). (2) 2-iminopropanoate + H2O = pyruvate + NH4(+)
- NfnB, Malonic semialdehyde reductase (COG0778; EC 1.1.1.298): Q31a_RS07415 (WP_145076173.1, 222 aa), Q31a_RS23665 (WP_145083310.1, 356 aa), Q31a_RS24825 (WP_145083922.1, 213 aa)
  3-hydroxypropanoate + NADP(+) = 3-oxopropanoate + NADPH + H(+)
- YdfG, 3-hydroxy acid dehydrogenase (COG4221; 1.1.1.298;EC 1.1.1.381): Q31a_RS00495 (WP_145072524.1, 240 aa), Q31a_RS05655 (WP_197356252.1, 241 aa)
  3-hydroxypropanoate + NADP(+) = 3-oxopropanoate + NADPH + H(+); L-allo-threonine + NADP(+) = aminoacetone + CO2 + NADPH
Not found in this genome: SsuD (COG2141), RutF (COG1853), UraA (COG2233)
